Pathway: Pentose phosphate pathway - Leucobacter coleopterorum
KEGG pathway leb00030
Organism: Leucobacter coleopterorum (Prokaryotes > Bacteria > Actinomycetota > Leucobacter)
Derived from the reference map by orthology, which does not show that the pathway is active here.
Only part of this genome's gene assignments is listed here.
Class: Metabolism > Carbohydrate metabolism

Formaldehyde assimilation, ribulose monophosphate pathway (module M00345, partly present)
(1) D-Ribulose 5-phosphate + Formaldehyde <=> D-arabino-Hex-3-ulose 6-phosphate. Reaction R05338.
(2) D-arabino-Hex-3-ulose 6-phosphate <=> D-Fructose 6-phosphate. Reaction R05339.
(3) D-Fructose 6-phosphate => D-Fructose 1,6-bisphosphate. ATP + D-Fructose 6-phosphate <=> ADP + D-Fructose 1,6-bisphosphate (R00756, EC 2.7.1.11). Catalysed by ATP-dependent phosphofructokinase / diphosphate-dependent phosphofructokinase: G7066_03880.
(4) D-Fructose 1,6-bisphosphate <=> D-Glyceraldehyde 3-phosphate. D-Fructose 1,6-bisphosphate <=> Glycerone phosphate + D-Glyceraldehyde 3-phosphate (R01068, EC 4.1.2.13). Catalysed by fructose-bisphosphate aldolase, class II: fbaA (G7066_12090).

Further reactions
- D-Ribulose 5-phosphate <=> D-Xylulose 5-phosphate (R01529, EC 5.1.3.1). Catalysed by ribulose-phosphate 3-epimerase: rpe (G7066_06265).
- Sedoheptulose 7-phosphate + D-Glyceraldehyde 3-phosphate <=> D-Erythrose 4-phosphate + D-Fructose 6-phosphate (R08575, EC 2.2.1.2). Catalysed by transaldolase: tal (G7066_06990).
- D-Fructose 6-phosphate <=> D-Fructose 1,6-bisphosphate. Diphosphate + D-Fructose 6-phosphate <=> Orthophosphate + D-Fructose 1,6-bisphosphate (R00764, EC 2.7.1.90). Catalysed by ATP-dependent phosphofructokinase / diphosphate-dependent phosphofructokinase: G7066_03880.
- D-Fructose 1,6-bisphosphate => D-Fructose 6-phosphate. D-Fructose 1,6-bisphosphate + H2O <=> D-Fructose 6-phosphate + Orthophosphate (R00762, EC 3.1.3.11). Catalysed by fructose-1,6-bisphosphatase II: glpX (G7066_12085).
